(S)-allantoin degradation in Kutzneria viridogrisea DSM 43870

Class: Nitrogen metabolism. Proteins placed by automatic annotation (unreviewed entries).

Sub-pathway: (S)-ureidoglycolate from allantoate (aminidohydrolase route)
Step 1 of 1: allantoicase (EC 3.5.3.4). Genes: alc (KALB_4471, W5W9M9)
  allantoate + H2O = (S)-ureidoglycolate + urea [RHEA:11016]
